Organism: Phyllostachys edulis
Source: MosobambooCyc enzyme list, placed on PMN pathways by enzyme name (computationally predicted pathway/genome database)

Steps:
1. (2E,6E)-farnesyl diphosphate + 3-methylbut-3-en-1-yl diphosphate => geranylgeranyl diphosphate + diphosphate (EC 2.5.1.29)
   enzyme: geranylgeranyl diphosphate synthase, encoded by PH02Gene09204, PH02Gene04524, PH02Gene14426, PH02Gene39583, PH02Gene27528, PH02Gene38408, PH02Gene01535, PH02Gene10977, PH02Gene21106, PH02Gene36024, PH02Gene09998, PH02Gene12791, PH02Gene12752, PH02Gene17903, PH02Gene13327, PH02Gene13425, PH02Gene21709, PH02Gene48225, PH02Gene48273, PH02Gene32575, PH02Gene08799, PH02Gene15873, PH02Gene17029, PH02Gene38318, PH02Gene01721, PH02Gene06534, PH02Gene06571, PH02Gene01451, PH02Gene34705, PH02Gene42647

Genes (30): PH02Gene09204, PH02Gene04524, PH02Gene14426, PH02Gene39583, PH02Gene27528, PH02Gene38408, PH02Gene01535, PH02Gene10977, PH02Gene21106, PH02Gene36024, PH02Gene09998, PH02Gene12791, PH02Gene12752, PH02Gene17903, PH02Gene13327, PH02Gene13425, PH02Gene21709, PH02Gene48225, PH02Gene48273, PH02Gene32575, PH02Gene08799, PH02Gene15873, PH02Gene17029, PH02Gene38318, PH02Gene01721, PH02Gene06534, PH02Gene06571, PH02Gene01451, PH02Gene34705, PH02Gene42647

The pathway described above is: geranylgeranyl diphosphate biosynthesis

Identifier: PWY-5120
Synonyms: GGPP biosynthesis
Pathway class: Geranylgeranyl Diphosphate Biosynthesis
Part of: superpathway of phylloquinol biosynthesis; superpathway of geranylgeranyldiphosphate biosynthesis I (via mevalonate); superpathway of geranylgeranyl diphosphate biosynthesis II (via MEP)
Linked pathways: (2E,6E)-farnesyl diphosphate -> trans, trans-farnesyl diphosphate biosynthesis
Evidence in the reference record: computational

Summary (from the reference record of this pathway):
General Information: Geranylgeranyl pyrophosphate (GGPP) is a crucial compound involved in the biosynthesis of a variety of terpenoids including chlorophylls, carotenoids, tocopherols, plastoquinones, and the plant hormones gibberellin and abscisic acid [PMID 12427975]. Moreover, GGPP is also used in posttranslational modifications of proteins (geranylgeranylation) which is important for membrane adhesion as well as the function of some proteins [PMID 11500541, 16183844]. In plants, GGPP is synthesized in two compartments at least: the cytosol and plastids. In both these compartments the formation of GGPP from isopentenyl pyrophosphate (IPP) and dimethylallyl pyrophosphate (DMAPP) is achieved through the same sequence of reactions, but the origin of the IPP and DMAPP differs. In the plastid, these compounds come from the methylerythritol phosphate pathway I whereas in the cytosol, they come from the mevalonate pathway I. The metabolic fate of GGPP also differs in the two compartments. Cytosolic GGPP is primarily used for protein geranylgeranylation whereas plastidic GGPP is used as an input into many important metabolic pathways [PMID 12427975].
